Organism: Tarenaya hassleriana
Source: MapMan bin assignment (PLAZA 5.0)

Base-exchange pathway (2):
THA.LOC104824158, THA.LOC104805051

MapMan bin: Lipid metabolism > glycerolipid biosynthesis > phosphatidylserine
Identifier: 5.2.6
Parent bin: Lipid metabolism > glycerolipid biosynthesis
Child terms with annotated genes: Lipid metabolism > glycerolipid biosynthesis > phosphatidylserine > base-exchange pathway (2)
